# Mismatch repair - Zingiber officinale (ginger)
KEGG pathway zof03430
Organism: Zingiber officinale (ginger) (Eukaryotes > Plants > Monocots > Ginger family)
Projected from a reference pathway through KEGG orthologs, so not all of it need apply to this organism.
Class: Genetic Information Processing > Replication and repair

Genes:
* 122020061: DNA polymerase delta catalytic subunit-like [K02327; EC 2.7.7.7]
* 122023923: DNA polymerase delta catalytic subunit [K02327; EC 2.7.7.7]
* 121976447: DNA polymerase delta small subunit-like isoform X1 [K02328]
* 122019816: endonuclease MutS2-like [K07456]
* 121970657: replication protein A 70 kDa DNA-binding subunit A-like [K07466]
* 121975733: replication protein A 70 kDa DNA-binding subunit A-like [K07466]
* 122008351: replication protein A 70 kDa DNA-binding subunit A-like [K07466]
* 122015269: replication protein A 70 kDa DNA-binding subunit A-like [K07466]
* 122027371: replication protein A 70 kDa DNA-binding subunit B-like isoform X1 [K07466]
* 122029750: replication protein A 70 kDa DNA-binding subunit B-like [K07466]
* 122032013: replication protein A 70 kDa DNA-binding subunit B-like [K07466]
* 122034472: replication protein A 70 kDa DNA-binding subunit B-like [K07466]
* 122040506: replication protein A 70 kDa DNA-binding subunit A-like [K07466]
* 122045034: replication protein A 70 kDa DNA-binding subunit A-like [K07466]
* 121970236: DNA mismatch repair protein MLH1-like [K08734]
* 122023571: DNA mismatch repair protein MSH2-like isoform X1 [K08735]
* 121971518: DNA mismatch repair protein MSH7-like [K08737]
* 121976137: DNA mismatch repair protein MSH7-like [K08737]
* 121976293: DNA mismatch repair protein MLH3 [K08739]
* 121992831: DNA ligase 1-like isoform X1 [K10747; EC 6.5.1.1, 6.5.1.6, 6.5.1.7]
* 121996802: DNA ligase 1-like [K10747; EC 6.5.1.1, 6.5.1.6, 6.5.1.7]
* 122026359: replication factor C subunit 1-like isoform X1 [K10754]
* 122029448: replication factor C subunit 1-like isoform X1 [K10754]
* 121976163: replication factor C subunit 2-like [K10755]
* 122052301: replication factor C subunit 4-like [K10755]
* 122023605: replication factor C subunit 5 isoform X1 [K10756]
* 122042919: replication factor C subunit 3-like [K10756]
* 121992247: DNA mismatch repair protein PMS1-like isoform X1 [K10858]
